Vesicle trafficking > Golgi-ER retrograde trafficking > protein cargo receptor activities > cargo receptor (ERV-A)
Trochodendron aralioides, MapMan bin assignment (PLAZA 5.0)

Identifier: 22.2.2.1
Parent bin: Vesicle trafficking > Golgi-ER retrograde trafficking > protein cargo receptor activities

Genes assigned to this bin (6):
TAR376G0170, TAR629G1473, TAR381G1693, TAR627G0892, TAR628G1715, TAR623G0454
